Glycolysis / Gluconeogenesis - Mycolicibacter virginiensis
KEGG pathway mvm00010
Organism: Mycolicibacter virginiensis (Prokaryotes > Bacteria > Actinomycetota > Mycolicibacter)
Projected from a reference pathway through KEGG orthologs, so not all of it need apply to this organism.
Class: Metabolism > Carbohydrate metabolism

## Glycolysis (Embden-Meyerhof pathway), glucose => pyruvate (module M00001, complete in this genome)
Step 1: alpha-D-Glucose => alpha-D-Glucose 6-phosphate. ATP + alpha-D-Glucose <=> ADP + alpha-D-Glucose 6-phosphate (R01786, EC 2.7.1.2). Catalysed by glucokinase: MJO54_03755. Alternatively: Polyphosphate + alpha-D-Glucose <=> Polyphosphate + alpha-D-Glucose 6-phosphate (R02189, EC 2.7.1.63). Catalysed by polyphosphate glucokinase: MJO54_14005.
Step 2: alpha-D-Glucose 6-phosphate <=> D-Fructose 6-phosphate (R13199, EC 5.3.1.9). Catalysed by glucose-6-phosphate isomerase: pgi (MJO54_05020).
Step 3: D-Fructose 6-phosphate => D-Fructose 1,6-bisphosphate. ATP + D-Fructose 6-phosphate <=> ADP + D-Fructose 1,6-bisphosphate (R00756, EC 2.7.1.11). Catalysed by ATP-dependent phosphofructokinase / diphosphate-dependent phosphofructokinase: MJO54_15620, MJO54_03610.
Step 4: D-Fructose 1,6-bisphosphate <=> Glycerone phosphate + D-Glyceraldehyde 3-phosphate (R01068, EC 4.1.2.13). Catalysed by fructose-bisphosphate aldolase, class II: fbaA (MJO54_01845).
Step 5: Glycerone phosphate <=> D-Glyceraldehyde 3-phosphate. D-Glyceraldehyde 3-phosphate <=> Glycerone phosphate (R01015, EC 5.3.1.1). Catalysed by triosephosphate isomerase (TIM): tpiA (MJO54_12705).
Step 6: D-Glyceraldehyde 3-phosphate <=> 3-Phospho-D-glyceroyl phosphate. D-Glyceraldehyde 3-phosphate + Orthophosphate + NAD+ <=> 3-Phospho-D-glyceroyl phosphate + NADH + H+ (R01061, EC 1.2.1.12). Catalysed by glyceraldehyde 3-phosphate dehydrogenase (phosphorylating): gap (MJO54_12715).
Step 7: 3-Phospho-D-glyceroyl phosphate <=> 3-Phospho-D-glycerate. ATP + 3-Phospho-D-glycerate <=> ADP + 3-Phospho-D-glyceroyl phosphate (R01512, EC 2.7.2.3). Catalysed by phosphoglycerate kinase: MJO54_12710.
Step 8: 3-Phospho-D-glycerate <=> 2-Phospho-D-glycerate. 2-Phospho-D-glycerate <=> 3-Phospho-D-glycerate (R01518, EC 5.4.2.11). Catalysed by 2,3-bisphosphoglycerate-dependent phosphoglycerate mutase: MJO54_02785.
Step 9: 2-Phospho-D-glycerate <=> Phosphoenolpyruvate. 2-Phospho-D-glycerate <=> Phosphoenolpyruvate + H2O (R00658, EC 4.2.1.11). Catalysed by enolase 1/2/3: eno (MJO54_05565).
Step 10: Phosphoenolpyruvate => Pyruvate. ATP + Pyruvate <=> ADP + Phosphoenolpyruvate (R00200, EC 2.7.1.40). Catalysed by pyruvate kinase: pyk (MJO54_11980).

## Gluconeogenesis, oxaloacetate => fructose-6P (module M00003, complete in this genome)
Step 1: Oxaloacetate => Phosphoenolpyruvate. GTP + Oxaloacetate <=> GDP + Phosphoenolpyruvate + CO2 (R00431, EC 4.1.1.32). Catalysed by phosphoenolpyruvate carboxykinase (GTP): MJO54_00910. Alternatively: ITP + Oxaloacetate <=> IDP + Phosphoenolpyruvate + CO2 (R00726, EC 4.1.1.32). Catalysed by phosphoenolpyruvate carboxykinase (GTP): MJO54_00910.
Step 2: Phosphoenolpyruvate <=> 2-Phospho-D-glycerate. Reaction R00658 (eno), as in step 9 of module M00001.
Step 3: 2-Phospho-D-glycerate <=> 3-Phospho-D-glycerate. Reaction R01518 (MJO54_02785), as in step 8 of module M00001.
Step 4: 3-Phospho-D-glycerate <=> 3-Phospho-D-glyceroyl phosphate. Reaction R01512 (MJO54_12710), as in step 7 of module M00001.
Step 5: 3-Phospho-D-glyceroyl phosphate <=> D-Glyceraldehyde 3-phosphate. Reaction R01061 (gap), as in step 6 of module M00001.
Step 6: D-Glyceraldehyde 3-phosphate <=> Glycerone phosphate. Reaction R01015 (tpiA), as in step 5 of module M00001.
Step 7: Glycerone phosphate + D-Glyceraldehyde 3-phosphate <=> D-Fructose 1,6-bisphosphate. Reaction R01068 (fbaA), as in step 4 of module M00001.
Step 8: D-Fructose 1,6-bisphosphate => D-Fructose 6-phosphate. D-Fructose 1,6-bisphosphate + H2O <=> D-Fructose 6-phosphate + Orthophosphate (R00762, EC 3.1.3.11). Catalysed by fructose-1,6-bisphosphatase II: glpX (MJO54_06015).

## Pyruvate oxidation, pyruvate => acetyl-CoA (module M00307, complete in this genome)
Step 1: Pyruvate + Thiamin diphosphate => 2-(alpha-Hydroxyethyl)thiamine diphosphate. Pyruvate + Thiamin diphosphate <=> 2-(alpha-Hydroxyethyl)thiamine diphosphate + CO2 (R00014, EC 1.2.4.1). Catalysed by pyruvate dehydrogenase E1 component: aceE (MJO54_09190).
Step 2: 2-(alpha-Hydroxyethyl)thiamine diphosphate + Enzyme N6-(lipoyl)lysine <=> [Dihydrolipoyllysine-residue acetyltransferase] S-acetyldihydrolipoyllysine + Thiamin diphosphate (R03270, EC 1.2.4.1). Catalysed by pyruvate dehydrogenase E1 component: aceE.
Step 3: [Dihydrolipoyllysine-residue acetyltransferase] S-acetyldihydrolipoyllysine <=> Acetyl-CoA + Enzyme N6-(dihydrolipoyl)lysine. Acetyl-CoA + Enzyme N6-(dihydrolipoyl)lysine <=> CoA + [Dihydrolipoyllysine-residue acetyltransferase] S-acetyldihydrolipoyllysine (R02569, EC 2.3.1.12). Catalysed by pyruvate dehydrogenase E2 component (dihydrolipoyllysine-residue acetyltransferase): sucB (MJO54_09485).
- Alternative to steps 1-3: Pyruvate => Acetyl-CoA. Pyruvate + CoA + NAD+ <=> Acetyl-CoA + CO2 + NADH + H+ (R00209, EC 1.2.1.104). Catalysed by pyruvate dehydrogenase E1 component: aceE; dihydrolipoyl dehydrogenase: lpdA (MJO54_02630); pyruvate dehydrogenase E2 component (dihydrolipoyllysine-residue acetyltransferase): sucB. Alternatively: 2 Reduced ferredoxin + Acetyl-CoA + CO2 + 2 H+ <=> 2 Oxidized ferredoxin + Pyruvate + CoA (R01196, EC 1.2.7.11). Catalysed by 2-oxoglutarate/2-oxoacid ferredoxin oxidoreductase subunit alpha: MJO54_07990; 2-oxoglutarate/2-oxoacid ferredoxin oxidoreductase subunit beta: MJO54_07995.
Step 4: Enzyme N6-(dihydrolipoyl)lysine <=> Enzyme N6-(lipoyl)lysine. Enzyme N6-(dihydrolipoyl)lysine + NAD+ <=> Enzyme N6-(lipoyl)lysine + NADH + H+ (R07618, EC 1.8.1.4). Catalysed by dihydrolipoyl dehydrogenase: lpdA.

## Further reactions
- alpha-D-Glucose <=> beta-D-Glucose (R01602, EC 5.1.3.3). Catalysed by aldose 1-epimerase: MJO54_01755.
- beta-D-Glucose => beta-D-Glucose 6-phosphate. ATP + beta-D-Glucose <=> ADP + beta-D-Glucose 6-phosphate (R01600, EC 2.7.1.2). Catalysed by glucokinase: MJO54_03755.
- beta-D-Glucose => beta-D-Glucose 6-phosphate. Polyphosphate + beta-D-Glucose <=> Polyphosphate + beta-D-Glucose 6-phosphate (R02187, EC 2.7.1.63). Catalysed by polyphosphate glucokinase: MJO54_14005.
- alpha-D-Glucose 6-phosphate <=> beta-D-Glucose 6-phosphate (R02739, EC 5.3.1.9). Catalysed by glucose-6-phosphate isomerase: pgi.
- alpha-D-Glucose 6-phosphate <=> beta-D-Fructose 6-phosphate (R02740, EC 5.3.1.9). Catalysed by glucose-6-phosphate isomerase: pgi.
- D-Fructose 6-phosphate <=> D-Fructose 1,6-bisphosphate. Diphosphate + D-Fructose 6-phosphate <=> Orthophosphate + D-Fructose 1,6-bisphosphate (R00764, EC 2.7.1.90). Catalysed by ATP-dependent phosphofructokinase / diphosphate-dependent phosphofructokinase: MJO54_15620, MJO54_03610.
- Acetate => Acetyl-CoA. ATP + Acetate + CoA <=> AMP + Diphosphate + Acetyl-CoA (R00235, EC 6.2.1.1). Catalysed by acetyl-CoA synthetase: acs (MJO54_21465).
- Acetaldehyde <=> Acetate. Acetaldehyde + NAD+ + H2O <=> Acetate + NADH + H+ (R00710, EC 1.2.1.3). Catalysed by aldehyde dehydrogenase (NAD+): MJO54_15770, MJO54_22975, MJO54_19150, MJO54_19595, MJO54_19820, MJO54_20255, MJO54_01000.
- Acetaldehyde <=> Acetate. Acetaldehyde + NADP+ + H2O <=> Acetate + NADPH + H+ (R00711, EC 1.2.1.-). Catalysed by aldehyde dehydrogenase: MJO54_02610.
- Ethanol <=> Acetaldehyde. Ethanol + NADP+ <=> Acetaldehyde + NADPH + H+ (R00746, EC 1.1.1.2). Catalysed by alcohol dehydrogenase (NADP+): MJO54_15890.
- Ethanol <=> Acetaldehyde. Ethanol + NAD+ <=> Acetaldehyde + NADH + H+ (R00754, EC 1.1.1.1). Catalysed by alcohol dehydrogenase: MJO54_05340, MJO54_09865, MJO54_13345; S-(hydroxymethyl)glutathione dehydrogenase / alcohol dehydrogenase: MJO54_20305, MJO54_00770; alcohol dehydrogenase, propanol-preferring: MJO54_11170.

## Modules complete in this genome
- Glycolysis, core module involving three-carbon compounds (M00002)
- Gluconeogenesis, oxaloacetate => fructose-6P (M00003)
- Glycolysis (Embden-Meyerhof pathway), glucose => pyruvate (M00001)
- Pyruvate oxidation, pyruvate => acetyl-CoA (M00307)
